EMBL GEMs Streptomyces cacaoi subsp cacaoi NRRL B 1220: TCA cycle
Organism: Streptomyces cacaoi subsp cacaoi NRRL B 1220
4 reactions and 3 genes.
The model file names no subsystems; reactions are grouped by the subsystem or pathway that their identifiers have in BiGG, VMH, KEGG or MetaCyc, so a group may be only a fragment of its pathway.

- 2-Oxoglutarate + CoA + H+ + Oxidized ferredoxin → CO2 + Succinyl-CoA + Reduced ferredoxin in the cytosol. 2-oxoglutarate synthase (rev) (EC 1.2.7.3), no gene assigned.
- ATP + Bicarbonate + Pyruvate → ADP + H+ + Oxaloacetate + Phosphate in the cytosol. Pyruvate carboxylase (EC 6.4.1.1), encoded by WP_086817058.1.
- NAD+ + Dihydrolipoamide → H+ + NADH + Lipoamide in the cytosol. Pyruvate dehydrogenase (dihydrolipoamide dehydrogenase) reversible (EC 1.8.1.4), encoded by SCA03_RS33050 and WP_086818406.1.
- 2-Oxoglutarate + H+ + Lipoamide ⇌ CO2 + S Succinyldihydrolipoamide in the cytosol. Oxoglutarate dehydrogenase (lipoamide) (EC 1.2.4.2), no gene assigned.

Genes: WP_086817058.1, SCA03_RS33050, WP_086818406.1